Pathway: beta-Alanine metabolism - Ruminococcus bicirculans (ex Wegman et al. 2014)
KEGG pathway rus00410
Organism: Ruminococcus bicirculans (ex Wegman et al. 2014) (Prokaryotes > Bacteria > Clostridia > Ruminococcus)
Genes are placed on KEGG's reference pathway by orthology. The organism may not use every step.
Only part of this genome's gene assignments is listed here.
Class: Metabolism > Metabolism of other amino acids

[Reactions]
beta-Alanine <=> 3-Oxopropanoate. beta-Alanine + 2-Oxoglutarate <=> 3-Oxopropanoate + L-Glutamate (R00908, EC 2.6.1.19). Catalysed by 4-aminobutyrate aminotransferase / (S)-3-amino-2-methylpropionate transaminase / 5-aminovalerate transaminase: RBI_II00440.
